Path2Models BMID000000141923: Polyketide sugar unit biosynthesis
Organism: Wolbachia sp. subsp. Drosophila simulans (strain wRi)
1 reaction and 2 genes.
The model assigns no subsystems; reactions are grouped by the KEGG pathway of their KEGG reaction, so a group may be only a fragment of its pathway. Arrows are two-way because the pipeline did not curate directions.

1. dTDPglucose 4,6-hydro-lyase (MNXR5009_i), EC 4.2.1.46
   H2O + dTDP-4-dehydro-6-deoxy-alpha-D-glucose <=> dTDP-alpha-D-glucose  (intracellular)
   Genes: WRi_005740 or WRi_010400

Genes: WRi_005740, WRi_010400